Propanoate metabolism in Campylobacter fetus subsp venerealis NCTC 10354
Subsystem of AGORA2 Campylobacter fetus subsp venerealis NCTC 10354, a genome-scale metabolic model of Campylobacter fetus subsp venerealis NCTC 10354, version 2.01. It holds 7 reactions and 11 genes.

1. ATP:branched-chain-fatty-acid 1-phosphotransferase
   ATP + H+ + Isobutyrate, 2-Methylpropanoate <-> 2-Methylpropanoyl phosphate + ADP  (cytosol)
   Genes: GZ985_RS05490

2. methylmalonyl-CoA epimerase, EC 5.1.99.1
   (R)-methylmalonyl-CoA(5-) <-> (S)-methylmalonyl-CoA(5-)  (cytosol)
   Genes: WP_002848125.1 or hyfE

3. S 2 Methyl 3 oxopropanoyl CoA pyruvate carboxyltransferase
   (S)-methylmalonyl-CoA(5-) + Pyruvate <-> Oxaloacetate + Propanoyl-CoA  (cytosol)
   Genes: CFV354_RS07960 or GZ985_RS07245

4. Malonyl CoA pyruvate carboxytransferase
   Malonyl-CoA + Pyruvate <-> Acetyl-CoA + Oxaloacetate  (cytosol)
   Genes: CFV354_RS07960 or GZ985_RS07245

5. Phosphate acetyltransferase, EC 2.3.1.8
   phosphate + Propanoyl-CoA -> CoA + Propanoyl phosphate  (cytosol)
   Genes: CFV354_RS04370 or WP_002849267.1

6. Propionate kinase, EC 2.7.2.1
   ADP + Propanoyl phosphate <-> ATP + Propionate  (cytosol)
   Genes: CFV354_RS04365 or GZ985_RS04030

7. 3-Oxopropanoate:NADP+ oxidoreductase (decarboxylating, CoA-acetylating)
   CoA + 3-oxopropanoate + NADP+ <-> H+ + Malonyl-CoA + NADPH  (cytosol)
   Genes: CFV354_RS07880 or WP_002850422.1